L-leucine biosynthesis in Aspergillus fischeri NRRL 181

Class: Amino-acid biosynthesis. Proteins placed by automatic annotation (unreviewed entries).

Sub-pathway: L-leucine from 3-methyl-2-oxobutanoate
Step 2 of 4: 3-isopropylmalate dehydratase (EC 4.2.1.33). Genes: NFIA_086540 (A1DH42)
  (2R,3S)-3-isopropylmalate = (2S)-2-isopropylmalate [RHEA:32287]
Step 3 of 4: 3-isopropylmalate dehydrogenase (EC 1.1.1.85). Genes: NFIA_009550 (A1D1I2), NFIA_059550 (A1DP80)
  (2R,3S)-3-isopropylmalate + NAD(+) = 4-methyl-2-oxopentanoate + CO2 + NADH [RHEA:32271]
